Organism: Lotus japonicus
Source: MapMan bin assignment (PLAZA 5.0)

4-hydroxybenzoate (5):
LjContig00222g0020977, Lj3g0011396, Lj3g0025595, Lj4g0008313, Lj3g0026184

Solanesyl diphosphate synthase activities (3):
Lj2g0024621, Lj3g0019503, Lj4g0014792

Ubiquinone (8):
Lj1g0011441, Lj1g0013770, Lj1g0020537, Lj2g0000279, Lj2g0023469, Lj3g0005475, Lj5g0018216, LjContig00222g0009609

Plastoquinone (3):
Lj5g0019987, Lj5g0025063, Lj5g0013206

Accessory protein activities (3):
Lj1g0019699, Lj5g0003944, Lj4g0021187

MapMan bin: Coenzyme metabolism > prenylquinone biosynthesis
Identifier: 7.8
Parent bin: Coenzyme metabolism
Child terms with annotated genes: Coenzyme metabolism > prenylquinone biosynthesis > 4-hydroxybenzoate biosynthesis (5); Coenzyme metabolism > prenylquinone biosynthesis > solanesyl diphosphate synthase activities (3); Coenzyme metabolism > prenylquinone biosynthesis > ubiquinone biosynthesis (8); Coenzyme metabolism > prenylquinone biosynthesis > plastoquinone biosynthesis (3); Coenzyme metabolism > prenylquinone biosynthesis > accessory protein activities (3)
